# RNA processing > RNA 3'-end processing > mRNA polyadenylation > poly(A) RNA polymerase activity

Organism: Vanilla planifolia
Source: MapMan bin assignment (PLAZA 5.0)

RNA processing > RNA 3'-end processing > mRNA polyadenylation > poly(A) RNA polymerase activity > poly(A) RNA polymerase (3):
HPP92_006384, HPP92_009805, HPP92_003040

RNA processing > RNA 3'-end processing > mRNA polyadenylation > poly(A) RNA polymerase activity > poly(A) RNA polymerase regulatory protein (3):
HPP92_009248, HPP92_025434, HPP92_014389

Identifier: 16.3.1.1
Parent bin: RNA processing > RNA 3'-end processing > mRNA polyadenylation
Child terms with annotated genes: RNA processing > RNA 3'-end processing > mRNA polyadenylation > poly(A) RNA polymerase activity > poly(A) RNA polymerase (3); RNA processing > RNA 3'-end processing > mRNA polyadenylation > poly(A) RNA polymerase activity > poly(A) RNA polymerase regulatory protein (3)
